Oxidative Phosphorylation in Pseudooceanicola batsensis HTCC2597
Subsystem of EMBL GEMs Pseudooceanicola batsensis HTCC2597, a genome-scale metabolic model of Pseudooceanicola batsensis HTCC2597. It holds 14 reactions and 20 genes.
The model file names no subsystems; reactions are grouped by the subsystem or pathway that their identifiers have in BiGG, VMH, KEGG or MetaCyc, so a group may be only a fragment of its pathway.

1. Cytochrome oxidase bd (ubiquinol-8: 2 protons) (periplasm) (CYTBDpp)
   2 H+ [cytosol] + 0.5 O2 [cytosol] + Ubiquinol-8 [cytosol] → H2O [cytosol] + Ubiquinone-8 [cytosol] + 2 H+ [periplasm]
   Genes: WP_009804860.1 and WP_086000842.1

2. Glycerol-3-phosphate dehydrogenase (ubiquinone-8) (G3PD5)
   Glycerol 3-phosphate + Ubiquinone-8 → Dihydroxyacetone phosphate + Ubiquinol-8  (cytosol)
   Genes: WP_009807260.1

3. Glucose dehydrogenase (ubiquinone-8 as acceptor) (GLCDe)
   Ubiquinone-8 [cytosol] + D-Glucose [extracellular space] + H2O [extracellular space] → Ubiquinol-8 [cytosol] + D-Gluconate [extracellular space] + H+ [extracellular space]
   Genes: WP_009803812.1

4. Glucose dehydrogenase (ubiquinone-8 as acceptor) (periplasm) (GLCDpp)
   Ubiquinone-8 [cytosol] + D-Glucose [periplasm] + H2O [periplasm] → Ubiquinol-8 [cytosol] + D-Gluconate [periplasm] + H+ [periplasm]
   Genes: WP_009803812.1 or WP_009806281.1

5. L-Lactate dehydrogenase (ubiquinone) (L_LACD2), EC 1.1.2.3
   L-Lactate + Ubiquinone-8 → Pyruvate + Ubiquinol-8  (cytosol)
   Genes: WP_009806176.1

6. L-Lactate dehydrogenase (menaquinone) (L_LACD3), EC 1.1.2.3
   L-Lactate + Menaquinone 8 → Menaquinol 8 + Pyruvate  (cytosol)
   Genes: WP_009806176.1

7. NADPH Quinone Reductase (Ubiquinone-8) (NADPHQR2)
   H+ + NADPH + Ubiquinone-8 → NADP+ + Ubiquinol-8  (cytosol)
   Genes: WP_009804126.1

8. NAD transhydrogenase (NADTRHD), EC 1.6.1.3
   NAD+ + NADPH → NADH + NADP+  (cytosol)
   Genes: WP_009804265.1 and WP_009804266.1

9. QRr
   H+ + NADPH + Ubiquinone → NADP+ + Ubiquinol  (cytosol)
   Genes: WP_009804099.1

10. NAD(P) transhydrogenase (THD2), EC 1.6.1.1
   NADH [cytosol] + NADP+ [cytosol] + 2 H+ [extracellular space] → 2 H+ [cytosol] + NAD+ [cytosol] + NADPH [cytosol]
   Genes: WP_009804265.1 and WP_009804266.1

11. NAD(P) transhydrogenase (periplasm) (THD2pp), EC 1.6.1.1
   NADH [cytosol] + NADP+ [cytosol] + 2 H+ [periplasm] → 2 H+ [cytosol] + NAD+ [cytosol] + NADPH [cytosol]
   Genes: WP_009804265.1 and WP_009804266.1

12. Thioredoxin reductase (NADPH) (TRDR), EC 1.8.1.9
   H+ + NADPH + Oxidized thioredoxin → NADP+ + Reduced thioredoxin  (cytosol)
   Genes: WP_009804136.1 or WP_009805076.1 or WP_009805667.1 or WP_009806618.1 or WP_084658489.1 or (WP_009805667.1 and WP_009806618.1) or (WP_009805667.1 and WP_009806746.1)

13. CYO1a
   2 H+ [cytosol] + 2 Ferricytochrome c [cytosol] + Ubiquinol [cytosol] → 2 H+ [extracellular space] + 2 Ferrocytochrome c C42H53FeN8O6S2 [cytosol] + Ubiquinone [cytosol]

14. CYO1b
   0.5 O2 + 2 Ferrocytochrome c C42H53FeN8O6S2 → H2O + 2 Ferricytochrome c  (cytosol)
   Genes: WP_009805612.1 and WP_009807381.1 and WP_009807382.1 and WP_040609463.1

Genes: WP_009805612.1, WP_009807381.1, WP_009807382.1, WP_040609463.1, WP_009804860.1, WP_086000842.1, WP_009807260.1, WP_009803812.1, WP_009806281.1, WP_009806176.1, WP_009804126.1, WP_009804265.1, WP_009804266.1, WP_009804099.1, WP_009804136.1, WP_009805076.1, WP_009805667.1, WP_009806618.1, WP_084658489.1, WP_009806746.1